Pathway: Sphingolipid metabolism - Faecalibacterium duncaniae A2165
KEGG pathway fpra00600
Organism: Faecalibacterium duncaniae A2165 (Prokaryotes > Bacteria > Clostridia > Faecalibacterium)
The steps and any description are KEGG's general ones. This genome's genes are matched to them by orthology.
Class: Metabolism > Lipid metabolism

## Reactions
Digalactosylceramide => Galactosylceramide. Digalactosylceramide + H2O <=> Galactosylceramide + D-Galactose (R04019, EC 3.2.1.22). Catalysed by alpha-galactosidase: CG447_03010, CG447_05440.
Lactosylceramide => Glucosylceramide. Lactosylceramide + H2O <=> Glucosylceramide + D-Galactose (R03355, EC 3.2.1.23). Catalysed by beta-galactosidase: CG447_03000, CG447_07430, CG447_08550, CG447_10260, CG447_13855.
alpha-D-Galactosyl-(1->4)-beta-D-galactosyl-(1->4)-beta-D-glucosyl-(1<->1)-ceramide => Lactosylceramide. alpha-D-Galactosyl-(1->4)-beta-D-galactosyl-(1->4)-beta-D-glucosyl-(1<->1)-ceramide + H2O <=> D-Galactose + Lactosylceramide (R03618, EC 3.2.1.22). Catalysed by alpha-galactosidase: CG447_03010, CG447_05440.
